Riboflavin metabolism - Heliangelus exortis (tourmaline sunangel)
KEGG pathway hek00740
Organism: Heliangelus exortis (tourmaline sunangel)
Derived from the reference map by orthology, which does not show that the pathway is active here.
Only part of this genome's gene assignments is listed here.
Class: Metabolism > Metabolism of cofactors and vitamins

## Reactions
* FAD => FMN. FAD + H2O <=> AMP + FMN (R00160, EC 3.6.1.9). Catalysed by ectonucleotide pyrophosphatase/phosphodiesterase family member 1/3: ENPP1 (139794797), ENPP3 (139794798).
